IMP biosynthesis via de novo pathway in Pseudonocardia hydrocarbonoxydans

Class: Purine metabolism. Proteins placed by automatic annotation (unreviewed entries).

Sub-pathway: IMP from 5-formamido-1-(5-phospho-D-ribosyl)imidazole-4-carboxamide
Step 1 of 1: IMP cyclohydrolase (EC 3.5.4.10); phosphoribosylaminoimidazolecarboxamide formyltransferase (EC 2.1.2.3). Genes: purH (PHY01_26990, A0A4Y3WST5)
  IMP + H2O = 5-formamido-1-(5-phospho-D-ribosyl)imidazole-4-carboxamide [RHEA:18445]
  (6R)-10-formyltetrahydrofolate + 5-amino-1-(5-phospho-beta-D-ribosyl)imidazole-4-carboxamide = 5-formamido-1-(5-phospho-D-ribosyl)imidazole-4-carboxamide + (6S)-5,6,7,8-tetrahydrofolate [RHEA:22192]

Sub-pathway: N(1)-(5-phospho-D-ribosyl)glycinamide from 5-phospho-alpha-D-ribose 1-diphosphate
Step 1 of 2: amidophosphoribosyltransferase (EC 2.4.2.14). Genes: purF (PHY01_44520, A0A4Y3WWP4)
  5-phospho-beta-D-ribosylamine + L-glutamate + diphosphate = 5-phospho-alpha-D-ribose 1-diphosphate + L-glutamine + H2O [RHEA:14905]
Step 2 of 2: phosphoribosylamine--glycine ligase (EC 6.3.4.13). Genes: purD (PHY01_44740, A0A4Y3WV68)
  5-phospho-beta-D-ribosylamine + glycine + ATP = N(1)-(5-phospho-beta-D-ribosyl)glycinamide + ADP + phosphate + H(+) [RHEA:17453]

Sub-pathway: N(2)-formyl-N(1)-(5-phospho-D-ribosyl)glycinamide from N(1)-(5-phospho-D-ribosyl)glycinamide (10-formyl THF route)
Step 1 of 1: phosphoribosylglycinamide formyltransferase 1 (EC 2.1.2.2). Genes: purN (PHY01_26980, A0A4Y3WNN2)
  N(1)-(5-phospho-beta-D-ribosyl)glycinamide + (6R)-10-formyltetrahydrofolate = N(2)-formyl-N(1)-(5-phospho-beta-D-ribosyl)glycinamide + (6S)-5,6,7,8-tetrahydrofolate + H(+) [RHEA:15053]

Sub-pathway: 5-amino-1-(5-phospho-D-ribosyl)imidazole from N(2)-formyl-N(1)-(5-phospho-D-ribosyl)glycinamide
Step 1 of 2: phosphoribosylformylglycinamidine synthase (EC 6.3.5.3). Genes: purL_1 (PHY01_44550, A0A4Y3WTG3)
  N(2)-formyl-N(1)-(5-phospho-beta-D-ribosyl)glycinamide + L-glutamine + ATP + H2O = 2-formamido-N(1)-(5-O-phospho-beta-D-ribosyl)acetamidine + L-glutamate + ADP + phosphate + H(+) [RHEA:17129]
Step 1 of 2: phosphoribosylformylglycinamidine synthase (EC 6.3.5.3); glutaminase (EC 3.5.1.2). Genes: purL_2 (PHY01_44590, A0A4Y3WXK8)
  N(2)-formyl-N(1)-(5-phospho-beta-D-ribosyl)glycinamide + L-glutamine + ATP + H2O = 2-formamido-N(1)-(5-O-phospho-beta-D-ribosyl)acetamidine + L-glutamate + ADP + phosphate + H(+) [RHEA:17129]
  L-glutamine + H2O = L-glutamate + NH4(+) [RHEA:15889]
Step 2 of 2: phosphoribosylformylglycinamidine cyclo-ligase (EC 6.3.3.1). Genes: purM (PHY01_44510, A0A4Y3WUF2)
  2-formamido-N(1)-(5-O-phospho-beta-D-ribosyl)acetamidine + ATP = 5-amino-1-(5-phospho-beta-D-ribosyl)imidazole + ADP + phosphate + H(+) [RHEA:23032]

Sub-pathway: 5-amino-1-(5-phospho-D-ribosyl)imidazole-4-carboxylate from 5-amino-1-(5-phospho-D-ribosyl)imidazole (N5-CAIR route)
Step 1 of 2: 5-(carboxyamino)imidazole ribonucleotide synthase (EC 6.3.4.18). Genes: purK (PHY01_45060, A0A4Y3WTQ1)
  5-amino-1-(5-phospho-beta-D-ribosyl)imidazole + hydrogencarbonate + ATP = 5-carboxyamino-1-(5-phospho-D-ribosyl)imidazole + ADP + phosphate + 2 H(+) [RHEA:19317]
Step 2 of 2: 5-(carboxyamino)imidazole ribonucleotide mutase (EC 5.4.99.18). Genes: purE (PHY01_45070, A0A4Y3WTX7)
  5-carboxyamino-1-(5-phospho-D-ribosyl)imidazole + H(+) = 5-amino-1-(5-phospho-D-ribosyl)imidazole-4-carboxylate [RHEA:13193]

Sub-pathway: 5-amino-1-(5-phospho-D-ribosyl)imidazole-4-carboxamide from 5-amino-1-(5-phospho-D-ribosyl)imidazole-4-carboxylate
Step 1 of 2: phosphoribosylaminoimidazolesuccinocarboxamide synthase (EC 6.3.2.6). Genes: purC (PHY01_44650, A0A4Y3WTH3)
  5-amino-1-(5-phospho-D-ribosyl)imidazole-4-carboxylate + L-aspartate + ATP = (2S)-2-[5-amino-1-(5-phospho-beta-D-ribosyl)imidazole-4-carboxamido]succinate + ADP + phosphate + 2 H(+) [RHEA:22628]
Step 2 of 2: adenylosuccinate lyase (EC 4.3.2.2). Genes: PHY01_44660 (A0A4Y3WTK9)
  (2S)-2-[5-amino-1-(5-phospho-beta-D-ribosyl)imidazole-4-carboxamido]succinate = 5-amino-1-(5-phospho-beta-D-ribosyl)imidazole-4-carboxamide + fumarate [RHEA:23920]
  N(6)-(1,2-dicarboxyethyl)-AMP = fumarate + AMP [RHEA:16853]

Sub-pathway: formate from 10-formyl-5,6,7,8-tetrahydrofolate
Step 1 of 1: formyltetrahydrofolate deformylase (EC 3.5.1.10). Genes: purU (PHY01_34940, A0A4Y3WSD6)
  (6R)-10-formyltetrahydrofolate + H2O = (6S)-5,6,7,8-tetrahydrofolate + formate + H(+) [RHEA:19833]
